Vitamin B6 metabolism - Deinococcus taeanensis
KEGG pathway dtae00750
Organism: Deinococcus taeanensis (Prokaryotes > Bacteria > Deinococcota > Deinococcus)
Projected from a reference pathway through KEGG orthologs, so not all of it need apply to this organism.
Class: Metabolism > Metabolism of cofactors and vitamins

Reactions:
  Pyridoxine phosphate => Pyridoxal phosphate. Pyridoxine phosphate + Oxygen <=> Hydrogen peroxide + Pyridoxal phosphate (R00278, EC 1.4.3.5). Catalysed by pyridoxamine 5'-phosphate oxidase: pdxH (LAJ19_04730).
  D-Ribose 5-phosphate + D-Glyceraldehyde 3-phosphate + L-Glutamine => Pyridoxal phosphate. D-Ribose 5-phosphate + D-Glyceraldehyde 3-phosphate + L-Glutamine <=> Pyridoxal phosphate + L-Glutamate + 3 H2O + Orthophosphate (R10089, EC 4.3.3.6). Catalysed by pyridoxal 5'-phosphate synthase pdxS subunit: pdxS (LAJ19_05100); pyridoxal 5'-phosphate synthase pdxT subunit: pdxT (LAJ19_05105).
  O-Phospho-4-hydroxy-L-threonine => 4-Hydroxy-L-threonine. O-Phospho-4-hydroxy-L-threonine + H2O <=> 4-Hydroxy-L-threonine + Orthophosphate (R05086, EC 4.2.3.1). Catalysed by threonine synthase: thrC (LAJ19_12830).
  Pyridoxine <=> Pyridoxal. Pyridoxine + NADP+ <=> Pyridoxal + NADPH + H+ (R01708, EC 1.1.1.65). Catalysed by pyridoxine 4-dehydrogenase: LAJ19_02610.
  Pyridoxal => Pyridoxal phosphate. ATP + Pyridoxal <=> ADP + Pyridoxal phosphate (R00174, EC 2.7.1.35). Catalysed by pyridoxine kinase: pdxY (LAJ19_01200).
  Pyridoxine <=> Pyridoxal. Pyridoxine + Oxygen <=> Pyridoxal + Hydrogen peroxide (R01711, EC 1.4.3.5). Catalysed by pyridoxamine 5'-phosphate oxidase: pdxH.
  Pyridoxine => Pyridoxine phosphate. ATP + Pyridoxine <=> ADP + Pyridoxine phosphate (R01909, EC 2.7.1.35). Catalysed by pyridoxine kinase: pdxY.
  Pyridoxamine phosphate => Pyridoxal phosphate. Pyridoxamine phosphate + H2O + Oxygen <=> Pyridoxal phosphate + Ammonia + Hydrogen peroxide (R00277, EC 1.4.3.5). Catalysed by pyridoxamine 5'-phosphate oxidase: pdxH.
  Pyridoxamine <=> Pyridoxal. Pyridoxamine + H2O + Oxygen <=> Pyridoxal + Ammonia + Hydrogen peroxide (R01710, EC 1.4.3.5). Catalysed by pyridoxamine 5'-phosphate oxidase: pdxH.
  Pyridoxamine => Pyridoxamine phosphate. ATP + Pyridoxamine <=> ADP + Pyridoxamine phosphate (R02493, EC 2.7.1.35). Catalysed by pyridoxine kinase: pdxY.

Modules complete in this genome:
  Pyridoxal phosphate biosynthesis, R5P + glyceraldehyde-3P + glutamine => pyridoxal-P (M00916)
